Organism: Ferruginibacter albus KIS38-8, genome GCF_020042285.1 (Bacteroidota); 8 of 11 orthologous groups of one pathway present.

- Cdd, Cytidine deaminase (COG0295; EC 3.5.4.5): K9M53_RS11315 (WP_255580622.1, 162 aa)
  (1) cytidine + H2O + H(+) = uridine + NH4(+). (2) 2'-deoxycytidine + H2O + H(+) = 2'-deoxyuridine + NH4(+)
- SsnA, Cytosine deaminase (COG0402; EC 3.5.4.1): K9M53_RS15155 (WP_224016509.1, 389 aa)
  cytosine + H2O + H(+) = uracil + NH4(+)
- Upp, Uracil phosphoribosyltransferase (COG0035; EC 2.4.2.9): K9M53_RS12505 (WP_224015368.1, 216 aa)
  UMP + diphosphate = 5-phospho-alpha-D-ribose 1-diphosphate + uracil
- PyrR, Uracil phosphoribosyltransferase (COG2065; EC 2.4.2.9): K9M53_RS06965 (WP_224018907.1, 165 aa), K9M53_RS07245 (WP_224018963.1, 169 aa)
  UMP + diphosphate = 5-phospho-alpha-D-ribose 1-diphosphate + uracil
- NrdB, Ribonucleotide reductase beta subunit (COG0208; EC 1.17.4.1): K9M53_RS13145 (WP_224015614.1, 323 aa)
  a 2'-deoxyribonucleoside 5'-diphosphate + [thioredoxin]-disulfide + H2O = a ribonucleoside 5'-diphosphate + [thioredoxin]-dithiol
- NrdA, Ribonucleotide reductase alpha subunit (COG0209; EC 1.17.4.1): K9M53_RS13150 (WP_224015616.1, 821 aa), K9M53_RS14435 (WP_224016204.1, 1120 aa)
  a 2'-deoxyribonucleoside 5'-diphosphate + [thioredoxin]-disulfide + H2O = a ribonucleoside 5'-diphosphate + [thioredoxin]-dithiol
- Tdk, Thymidine kinase (COG1435; EC 2.7.1.21): K9M53_RS02350 (WP_224017633.1, 189 aa)
  thymidine + ATP = dTMP + ADP + H(+)
- Udp, Uridine phosphorylase (COG2820; EC 2.4.2.3): K9M53_RS08940 (WP_224013969.1, 292 aa)
  uridine + phosphate = alpha-D-ribose 1-phosphate + uracil
Not found in this genome: Udk (COG0572), DeoA (COG0213), URH1 (COG1957)

Pathway or system: Pyrimidine salvage.
